Organism: Homo sapiens

Predicted complexes listed under this subunit:
SH3BP5L, [this subunit] [hu.MAP2, hu.MAP3]

Subunit: THG1L